Gluconeogenesis in Bifidobacterium hapali

Class: Carbohydrate biosynthesis. Proteins placed by automatic annotation (unreviewed entries).

Member: glucose-6-phosphate isomerase (EC 5.3.1.9). Genes: pgi (BHAP_0991, A0A261FZD3)
  alpha-D-glucose 6-phosphate = beta-D-fructose 6-phosphate [RHEA:11816]
Member: triose-phosphate isomerase (EC 5.3.1.1). Genes: tpiA (BHAP_1370, A0A261FZ55)
  D-glyceraldehyde 3-phosphate = dihydroxyacetone phosphate [RHEA:18585]
